MapMan bin: Cellular respiration > oxidative phosphorylation > cytochrome c reductase complex > peptidase component MPP heterodimer
Species: Arabidopsis thaliana
Database: MapMan bin assignment (PLAZA 5.0)
Identifier: 2.4.3.3
Parent bin: Cellular respiration > oxidative phosphorylation > cytochrome c reductase complex
Child terms with annotated genes: Cellular respiration > oxidative phosphorylation > cytochrome c reductase complex > peptidase component MPP heterodimer > subunit alpha (2); Cellular respiration > oxidative phosphorylation > cytochrome c reductase complex > peptidase component MPP heterodimer > subunit beta (1)

Cellular respiration > oxidative phosphorylation > cytochrome c reductase complex > peptidase component MPP heterodimer > subunit alpha (2):
- AT1G51980 (Insulinase (Peptidase family M16) protein)
- MPPalpha (mitochondrial processing peptidase alpha subunit)

Cellular respiration > oxidative phosphorylation > cytochrome c reductase complex > peptidase component MPP heterodimer > subunit beta (1):
- MPPBETA (Insulinase (Peptidase family M16) protein)
